Glycolysis in Pseudomonas poae

Class: Carbohydrate degradation. Proteins placed by automatic annotation (unreviewed entries).

Sub-pathway: D-glyceraldehyde 3-phosphate and glycerone phosphate from D-glucose
Step 2 of 4: glucose-6-phosphate isomerase (EC 5.3.1.9). Genes: pgi (CQZ99_22275, A0A2S9ED49)
  alpha-D-glucose 6-phosphate = beta-D-fructose 6-phosphate [RHEA:11816]
Step 4 of 4: fructose-bisphosphate aldolase (EC 4.1.2.13). Genes: fba (CQZ99_16715, A0A2S9EL30)
  beta-D-fructose 1,6-bisphosphate = D-glyceraldehyde 3-phosphate + dihydroxyacetone phosphate [RHEA:14729]

Sub-pathway: D-glyceraldehyde 3-phosphate from glycerone phosphate
Step 1 of 1: triose-phosphate isomerase (EC 5.3.1.1). Genes: tpiA (CQZ99_22195, A0A2S9ED76)
  D-glyceraldehyde 3-phosphate = dihydroxyacetone phosphate [RHEA:18585]

Sub-pathway: pyruvate from D-glyceraldehyde 3-phosphate
Step 2 of 5: phosphoglycerate kinase (EC 2.7.2.3). Genes: pgk (CQZ99_16700, A0A2S9EL35)
  (2R)-3-phosphoglycerate + ATP = (2R)-3-phospho-glyceroyl phosphate + ADP [RHEA:14801]
Step 3 of 5: phosphoglycerate mutase (2,3-diphosphoglycerate-dependent) (EC 5.4.2.11); phosphoglycerate mutase (2,3-diphosphoglycerate-independent) (EC 5.4.2.12). Genes: gpmI (CQZ99_16390, A0A2S9ELG9)
  (2R)-2-phosphoglycerate = (2R)-3-phosphoglycerate [RHEA:15901]
Step 4 of 5: phosphopyruvate hydratase (EC 4.2.1.11). Genes: eno (CQZ99_08385, A0A2S9EUY8)
  (2R)-2-phosphoglycerate = phosphoenolpyruvate + H2O [RHEA:10164]
Step 5 of 5: pyruvate kinase (EC 2.7.1.40). Genes: pyk (CQZ99_24845, A0A2S9E9R3), pyk (CQZ99_03440, A0A2S9EYA7)
  pyruvate + ATP = phosphoenolpyruvate + ADP + H(+) [RHEA:18157]
